Polypeptide chain elongation in Roseibium album

Class: Protein biosynthesis. Proteins placed by automatic annotation (unreviewed entries).

Other members. Genes: efp (LA5096_02951, A0A0M6Z5L7)
